Organism: Tenebrio molitor. Proteins placed by automatic annotation (unreviewed entries).

Other members. Genes: GEV33_012962 (A0A8J6L314)

Pathway: methylglyoxal degradation (secondary metabolite metabolism) in Tenebrio molitor.
